A KEGG organism pathway
Organism: Brevundimonas albigilva (Prokaryotes > Bacteria > Alphaproteobacteria > Brevundimonas)
Projected from a reference pathway through KEGG orthologs, so not all of it need apply to this organism.

Interactions and regulation (reference wiring, genes placed by orthology):
* Key: -> activation, -| inhibition, => induced expression, =| repressed expression, --- binding, -+- dissociation, ..> indirect effect, -/- lost interaction, ... state change.
* Orthophosphate is linked to M8231_05525 [phoR] (relation type not given)
* M8231_05525 [phoR] -> phoB (phosphorylation)
* Potassium cation is linked to M8231_01345 [envZ] (relation type not given)
* M8231_01345 [envZ] -> M8231_01350 [ompR] (phosphorylation)
* Potassium cation -> M8231_12090 [kdpD]
* M8231_12090 [kdpD] -> M8231_12095 [kdpE] (phosphorylation)
* M8231_12095 [kdpE] => kdpA; kdpB; kdpC

Genes:
* M8231_05525: ATP-binding protein [K07636; EC 2.7.13.3]
* phoB (M8231_05550): phosphate regulon transcriptional regulator PhoB [K07657]
* M8231_10200: alkaline phosphatase [K01113; EC 3.1.3.1]
* family: protein [K01113; EC 3.1.3.1]
* [EC:3.1.3.1]
* M8231_12280: alkaline phosphatase [K01113; EC 3.1.3.1]
* M8231_00410: substrate-binding domain-containing protein [K02040]
* M8231_12705: phosphatase PAP2 family protein [K09474; EC 3.1.3.2]
* M8231_01345: ATP-binding protein [K07638; EC 2.7.13.3]
* M8231_01350: response regulator transcription factor [K07659]
* M8231_01470: Do family serine endopeptidase [K04771; EC 3.4.21.107]
* M8231_04745: TolC family protein [K07796]
* M8231_04760: copper-binding protein [K07810]
* M8231_04750: efflux RND transporter periplasmic adaptor subunit [K07798]
* M8231_04755: efflux RND transporter permease subunit [K07787]
* M8231_02500: flagellin [K02406]
* M8231_02505: flagellin [K02406]
* M8231_02515: flagellin [K02406]
* M8231_14825: flagellin [K02406]
* M8231_14830: flagellin [K02406]
* motA (M8231_10560): flagellar motor stator protein MotA [K02556]
* M8231_12090: sensor histidine kinase KdpD [K07646; EC 2.7.13.3]
* M8231_12095: winged helix-turn-helix domain-containing protein [K07667]
* kdpA (M8231_12070): potassium-transporting ATPase subunit KdpA [K01546]
* kdpB (M8231_12075): potassium-transporting ATPase subunit KdpB [K01547; EC 7.2.2.6]
* kdpC (M8231_12085): K(+)-transporting ATPase subunit [K01548]

Compounds on the reference map, across all species:
Oxygen; Orthophosphate; L-Glutamate; D-Glucose; Manganese; Oxaloacetate; Zinc cation; Succinate; L-Aspartate; L-Glutamine; Copper; Nitrite; D-Glucose 6-phosphate; Fumarate; (S)-Malate; Citrate; Acetoacetate; CO; Potassium cation; Nitrate; Hydrogen; Nickel; Magnesium cation; Ubiquinone; Nitric oxide; L-Noradrenaline; Nitrogen; L-Adrenaline; Menaquinone; L-Fucose; Trimethylamine N-oxide; Bacitracin; Tetrathionate; (3R)-3-Hydroxydodecanoyl-[acyl-carrier protein]; 2-Demethylmenaquinone; Fe-enterobactin; Vancomycin; Lead; Polymyxin B; N-(3-(S)-Hydroxybutyryl)homoserine lactone; 3-Hydroxy-palmitic acid methyl ester; Ramoplanin A2; Colistin sulfate; Fe3+; AI-2; 3',5'-Cyclic diGMP; CAI-1; 12-Methyltetradecanoic acid; cis-11-Methyl-2-dodecenoic acid; AIP-1; CSP; AIP-2; AIP-3; AIP-4; AgrD1 peptide

This pathway is Two-component system - Brevundimonas albigilva.
KEGG pathway balb02020
Class: Environmental Information Processing > Signal transduction

Two-component signal transduction systems enable bacteria to sense, respond, and adapt to changes in their environment or in their intracellular state. Each two-component system consists of a sensor protein-histidine kinase (HK) and a response regulator (RR). In the prototypical two-component pathway, the sensor HK phosphorylates its own conserved His residue in response to a signal(s) in the environment. Subsequently, the phosphoryl group of HK is transferred onto a specific Asp residue on the RR. The activated RR can then effect changes in cellular physiology, often by regulating gene expression. Two-component pathways thus often enable cells to sense and respond to stimuli by inducing changes in transcription.

Related pathways:
* Oxidative phosphorylation; Peptidoglycan biosynthesis; Nitrogen metabolism; Bacterial chemotaxis; Flagellar assembly; Bacterial secretion system
